Peptidyl-diphthamide biosynthesis in Candidatus Methanomethylophilus alvi Mx1201

Class: Protein modification. Proteins placed by automatic annotation (unreviewed entries).

Member: diphthine synthase (EC 2.1.1.98). Genes: dphB (MMALV_11700, M9SIK2)
  2-[(3S)-amino-3-carboxypropyl]-L-histidyl-[translation elongation factor 2] + 3 S-adenosyl-L-methionine = diphthine-[translation elongation factor 2] + 3 S-adenosyl-L-homocysteine + 3 H(+) [RHEA:36415]
Member: 2-(3-amino-3-carboxypropyl)histidine synthase (EC 2.5.1.108). Genes: MMALV_03710 (M9S9S4)
  L-histidyl-[translation elongation factor 2] + S-adenosyl-L-methionine = 2-[(3S)-amino-3-carboxypropyl]-L-histidyl-[translation elongation factor 2] + S-methyl-5'-thioadenosine + H(+) [RHEA:36783]
